A KEGG organism pathway
Organism: Streptomyces antimycoticus (Prokaryotes > Bacteria > Actinomycetota > Streptomyces)
Projected from a reference pathway through KEGG orthologs, so not all of it need apply to this organism.

[Reaction sequence 1 (genes listed for only part of it)]
Step 1: Pyruvate => (R)-2-Methylmalate. Reaction R07399. No gene is listed for this step.
Step 2: (R)-2-Methylmalate <=> 2-Methylmaleate. (R)-2-Methylmalate <=> 2-Methylmaleate + H2O (R03896, EC 4.2.1.35). Catalysed by 3-isopropylmalate/(R)-2-methylmalate dehydratase large subunit: leuC (QR300_13820); 3-isopropylmalate/(R)-2-methylmalate dehydratase small subunit: leuD (QR300_13815).
Step 3: 2-Methylmaleate <=> D-erythro-3-Methylmalate. 2-Methylmaleate + H2O <=> D-erythro-3-Methylmalate (R03898, EC 4.2.1.35). Catalysed by 3-isopropylmalate/(R)-2-methylmalate dehydratase large subunit: leuC; 3-isopropylmalate/(R)-2-methylmalate dehydratase small subunit: leuD.
Step 4: D-erythro-3-Methylmalate <=> 2-Oxobutanoate. 2-Oxobutanoate + CO2 + NADH + H+ <=> D-erythro-3-Methylmalate + NAD+ (R00994, EC 1.1.1.85). Catalysed by 3-isopropylmalate dehydrogenase: QR300_13940.

[Further reactions]
* Pyruvate => (S)-2-Acetolactate. (S)-2-Acetolactate + CO2 <=> 2 Pyruvate (R00226, EC 2.2.1.6). Catalysed by acetolactate synthase I/II/III large subunit: QR300_13460, QR300_14025, QR300_16625; acetolactate synthase I/III small subunit: ilvN (QR300_14020).
* Itaconate <=> Itaconyl-CoA. ATP + Itaconate + CoA <=> ADP + Orthophosphate + Itaconyl-CoA (R02404, EC 6.2.1.5). Catalysed by succinyl-CoA synthetase alpha subunit: sucD (QR300_10465), sucD (QR300_24780); succinyl-CoA synthetase beta subunit: sucC (QR300_10470), sucC (QR300_24775).
* Itaconyl-CoA <=> Itaconate. Succinyl-CoA + Itaconate <=> Succinate + Itaconyl-CoA (R02407, EC 2.8.3.-). Catalysed by itaconate CoA-transferase: QR300_03305.
* (S)-2-Methylmalate <=> (3S)-Citramalyl-CoA. Succinyl-CoA + (S)-2-Methylmalate <=> Succinate + (3S)-Citramalyl-CoA (R03154, EC 2.8.3.22). Catalysed by itaconate CoA-transferase: QR300_03305.

[Compounds on the reference map, across all species]
Pyruvate; Acetyl-CoA; L-Glutamate; 2-Oxoglutarate; Acetate; Glyoxylate; Propanoyl-CoA; 2-Oxobutanoate; cis-Aconitate; Itaconate; Itaconyl-CoA; 4-Methylene-L-glutamate; (R)-Acetoin; (3S)-Citramalyl-CoA; 4-Methylene-L-glutamine; Mesaconate; 2-Methylmaleate; trans-Aconitate; (R)-2-Methylmalate; (S)-2-Methylmalate; 2-Hydroxyglutarate; Propanoyl phosphate; L-threo-3-Methylaspartate; (S)-2-Acetolactate; L-erythro-3-Methylmalyl-CoA; 2-Methylfumaryl-CoA; L-threo-3-Methylmalate; Methyloxaloacetate; D-threo-3-Methylmalate; D-erythro-3-Methylmalate; Parapyruvate; 4-Hydroxy-4-methylglutamate; 4-Methylene-2-oxoglutarate; 4-Methyl-L-glutamate; 2-Hydroxyparaconate

The pathway described above: C5-Branched dibasic acid metabolism - Streptomyces antimycoticus
KEGG pathway sant00660
Class: Metabolism > Carbohydrate metabolism

[Related pathways]
* Glycolysis / Gluconeogenesis; Citrate cycle (TCA cycle); Alanine, aspartate and glutamate metabolism; Valine, leucine and isoleucine biosynthesis; Pyruvate metabolism; Propanoate metabolism; Nicotinate and nicotinamide metabolism
